A KEGG organism pathway
Organism: Sulfolobus sp. E11-6 (Prokaryotes > Archaea > Thermoproteota > Sulfolobus)
The steps and any description are KEGG's general ones. This genome's genes are matched to them by orthology.

## Reactions
  UDP-glucose => UDP-6-sulfoquinovose. UDP-glucose + Sulfite <=> UDP-6-sulfoquinovose + H2O (R05775, EC 3.13.1.1). Catalysed by UDP-sulfoquinovose synthase: GFS33_06350.
  Glycerol => sn-Glycerol 3-phosphate. ATP + Glycerol <=> ADP + sn-Glycerol 3-phosphate (R00847, EC 2.7.1.30). Catalysed by glycerol kinase: glpK (GFS33_08100).
  D-Glycerate => 2-Phospho-D-glycerate. D-Glycerate + ATP <=> 2-Phospho-D-glycerate + ADP (R08572, EC 2.7.1.165). Catalysed by glycerate 2-kinase: GFS33_00195.

Name of this pathway: Glycerolipid metabolism - Sulfolobus sp. E11-6
KEGG pathway sulo00561
Class: Metabolism > Lipid metabolism
